Organism: Zoysia pacifica
Source: PlantRegMap (part 1 of 8)
Method: promoter motif matches that lie in conserved elements or pass the FunTFBS conservation filter

Targets with a functional binding site (FunTFBS) (1290):
Zpz_sc00001.1.g00410.1.am.mkhc, Zpz_sc00001.1.g00870.1.sm.mkhc, Zpz_sc00001.1.g02250.1.sm.mk, Zpz_sc00001.1.g02490.1.sm.mk, Zpz_sc00001.1.g02770.1.am.mk, Zpz_sc00001.1.g02810.1.sm.mk, Zpz_sc00001.1.g02860.1.sm.mkhc, Zpz_sc00001.1.g03210.1.sm.mkhc, Zpz_sc00002.1.g00720.1.am.mkhc, Zpz_sc00002.1.g00760.1.am.mk, Zpz_sc00002.1.g00770.1.am.mk, Zpz_sc00002.1.g01080.1.sm.mkhc, Zpz_sc00002.1.g01170.1.am.mk, Zpz_sc00002.1.g01220.1.sm.mk, Zpz_sc00003.1.g01360.1.sm.mkhc, Zpz_sc00004.1.g00540.1.am.mk, Zpz_sc00004.1.g00970.1.sm.mk, Zpz_sc00004.1.g01100.1.sm.mkhc, Zpz_sc00006.1.g00350.1.am.mk, Zpz_sc00007.1.g00370.1.am.mk, Zpz_sc00007.1.g00390.1.am.mk, Zpz_sc00007.1.g00720.1.am.mk, Zpz_sc00007.1.g00970.1.sm.mk, Zpz_sc00007.1.g01410.1.sm.mk, Zpz_sc00008.1.g00370.1.am.mk,
Zpz_sc00008.1.g01030.1.sm.mkhc, Zpz_sc00011.1.g00810.1.es.mkhc, Zpz_sc00012.1.g00310.1.sm.mk, Zpz_sc00013.1.g00260.1.am.mk, Zpz_sc00013.1.g00270.1.am.mkhc, Zpz_sc00013.1.g00710.1.sm.mkhc, Zpz_sc00013.1.g00730.1.am.mkhc, Zpz_sc00015.1.g00110.1.sm.mkhc, Zpz_sc00015.1.g00300.1.sm.mkhc, Zpz_sc00015.1.g00340.1.sm.mkhc, Zpz_sc00015.1.g00460.1.am.mk, Zpz_sc00016.1.g00030.1.sm.mkhc, Zpz_sc00016.1.g00140.1.sm.mk, Zpz_sc00016.1.g00350.1.sm.mk, Zpz_sc00016.1.g01340.1.am.mk, Zpz_sc00016.1.g01350.1.am.mk, Zpz_sc00016.1.g01480.1.sm.mk, Zpz_sc00016.1.g01490.1.sm.mkhc, Zpz_sc00017.1.g00720.1.am.mk, Zpz_sc00017.1.g00730.1.sm.mk, Zpz_sc00018.1.g00820.1.sm.mkhc, Zpz_sc00020.1.g00140.1.sm.mkhc, Zpz_sc00020.1.g00170.1.am.mk, Zpz_sc00020.1.g00340.1.sm.mk, Zpz_sc00020.1.g00550.1.sm.mkhc,
Zpz_sc00020.1.g00800.1.am.mk, Zpz_sc00020.1.g01000.1.sm.mkhc, Zpz_sc00022.1.g00290.1.sm.mkhc, Zpz_sc00022.1.g00770.1.am.mkhc, Zpz_sc00022.1.g00940.1.sm.mk, Zpz_sc00024.1.g00090.1.sm.mkhc, Zpz_sc00024.1.g00220.1.am.mk, Zpz_sc00027.1.g00210.1.am.mk, Zpz_sc00027.1.g00320.1.am.mkhc, Zpz_sc00027.1.g00570.1.sm.mkhc, Zpz_sc00027.1.g00580.1.sm.mk, Zpz_sc00027.1.g00730.1.sm.mkhc, Zpz_sc00027.1.g00740.1.sm.mkhc, Zpz_sc00030.1.g00010.1.sm.mkhc, Zpz_sc00030.1.g00250.1.sm.mkhc, Zpz_sc00030.1.g00420.1.sm.mk, Zpz_sc00031.1.g00170.1.sm.mkhc, Zpz_sc00031.1.g01010.1.am.mk, Zpz_sc00031.1.g01160.1.sm.mkhc, Zpz_sc00032.1.g00290.1.sm.mkhc, Zpz_sc00032.1.g00330.1.am.mk, Zpz_sc00032.1.g00340.1.am.mk, Zpz_sc00032.1.g00480.1.sm.mkhc, Zpz_sc00032.1.g00630.1.am.mkhc, Zpz_sc00033.1.g00240.1.sm.mk,
Zpz_sc00033.1.g00360.1.am.mk, Zpz_sc00033.1.g00380.1.sm.mkhc, Zpz_sc00034.1.g00620.1.sm.mk, Zpz_sc00035.1.g00370.1.sm.mkhc, Zpz_sc00035.1.g00690.1.am.mk, Zpz_sc00035.1.g00700.1.am.mk, Zpz_sc00035.1.g00710.1.sm.mk, Zpz_sc00036.1.g00290.1.sm.mkhc, Zpz_sc00036.1.g00990.1.sm.mkhc, Zpz_sc00036.1.g01020.1.sm.mkhc, Zpz_sc00037.1.g00050.1.sm.mkhc, Zpz_sc00039.1.g00730.1.am.mk, Zpz_sc00040.1.g00630.1.sm.mk, Zpz_sc00041.1.g00080.1.am.mk, Zpz_sc00041.1.g00160.1.sm.mkhc, Zpz_sc00042.1.g00300.1.sm.mkhc, Zpz_sc00042.1.g00340.1.sm.mkhc, Zpz_sc00046.1.g00320.1.sm.mk, Zpz_sc00046.1.g00430.1.sm.mkhc, Zpz_sc00046.1.g00440.1.am.mkhc, Zpz_sc00046.1.g00560.1.am.mkhc, Zpz_sc00046.1.g01030.1.sm.mkhc, Zpz_sc00047.1.g00190.1.sm.mkhc, Zpz_sc00048.1.g00350.1.sm.mk, Zpz_sc00048.1.g00540.1.sm.mkhc,
Zpz_sc00048.1.g00630.1.sm.mk, Zpz_sc00050.1.g00090.1.sm.mkhc, Zpz_sc00050.1.g00510.1.am.mk, Zpz_sc00050.1.g00880.1.sm.mk, Zpz_sc00051.1.g00030.1.am.mkhc, Zpz_sc00052.1.g00220.1.sm.mkhc, Zpz_sc00053.1.g00560.1.sm.mkhc, Zpz_sc00055.1.g00440.1.sm.mkhc, Zpz_sc00057.1.g00340.1.am.mkhc, Zpz_sc00060.1.g00050.1.sm.mkhc, Zpz_sc00060.1.g00860.1.am.mkhc, Zpz_sc00060.1.g00870.1.sm.mk, Zpz_sc00062.1.g00680.1.sm.mkhc, Zpz_sc00064.1.g00050.1.sm.mk, Zpz_sc00064.1.g00390.1.am.mkhc, Zpz_sc00066.1.g00010.1.sm.mk, Zpz_sc00072.1.g00520.1.sm.mk, Zpz_sc00072.1.g00530.1.sm.mkhc, Zpz_sc00073.1.g00180.1.am.mk, Zpz_sc00074.1.g00680.1.am.mk, Zpz_sc00077.1.g00170.1.sm.mk, Zpz_sc00077.1.g00540.1.sm.mkhc, Zpz_sc00079.1.g00570.1.sm.mk, Zpz_sc00079.1.g00620.1.am.mk, Zpz_sc00080.1.g00260.1.am.mk,
Zpz_sc00080.1.g00270.1.sm.mk, Zpz_sc00080.1.g00410.1.sm.mk, Zpz_sc00081.1.g00040.1.am.mk, Zpz_sc00083.1.g00050.1.sm.mkhc, Zpz_sc00086.1.g00430.1.am.mk, Zpz_sc00086.1.g00730.1.am.mk, Zpz_sc00088.1.g00100.1.am.mk, Zpz_sc00090.1.g00030.1.am.mk, Zpz_sc00090.1.g00610.1.sm.mkhc, Zpz_sc00091.1.g00250.1.sm.mkhc, Zpz_sc00092.1.g00300.1.sm.mkhc, Zpz_sc00094.1.g00040.1.sm.mk, Zpz_sc00095.1.g00180.1.sm.mk, Zpz_sc00095.1.g00210.1.sm.mkhc, Zpz_sc00095.1.g00420.1.am.mk, Zpz_sc00096.1.g00020.1.sm.mkhc, Zpz_sc00096.1.g00220.1.sm.mkhc, Zpz_sc00096.1.g00230.1.am.mkhc, Zpz_sc00096.1.g00310.1.sm.mkhc, Zpz_sc00096.1.g00400.1.sm.mk, Zpz_sc00096.1.g00500.1.sm.mkhc, Zpz_sc00097.1.g00050.1.sm.mkhc, Zpz_sc00097.1.g00150.1.sm.mkhc, Zpz_sc00097.1.g00340.1.am.mk, Zpz_sc00097.1.g00550.1.sm.mkhc,
Zpz_sc00101.1.g00110.1.am.mk, Zpz_sc00103.1.g00250.1.sm.mkhc, Zpz_sc00104.1.g00240.1.am.mk, Zpz_sc00107.1.g00310.1.am.mk, Zpz_sc00107.1.g00400.1.am.mk, Zpz_sc00108.1.g00160.1.am.mk, Zpz_sc00108.1.g00170.1.sm.mkhc, Zpz_sc00109.1.g00260.1.sm.mkhc, Zpz_sc00109.1.g00570.1.sm.mkhc, Zpz_sc00109.1.g00580.1.am.mkhc, Zpz_sc00110.1.g00240.1.am.mk, Zpz_sc00110.1.g00260.1.am.mk, Zpz_sc00110.1.g00350.1.am.mk, Zpz_sc00111.1.g00150.1.am.mk, Zpz_sc00111.1.g00160.1.am.mkhc, Zpz_sc00113.1.g00270.1.am.mk, Zpz_sc00113.1.g00420.1.am.mk, Zpz_sc00113.1.g00710.1.am.mk, Zpz_sc00115.1.g00120.1.am.mkhc, Zpz_sc00117.1.g00180.1.am.mk, Zpz_sc00119.1.g00540.1.sm.mk, Zpz_sc00120.1.g00750.1.am.mk, Zpz_sc00121.1.g00240.1.sm.mk, Zpz_sc00121.1.g00250.1.sm.mkhc, Zpz_sc00121.1.g00560.1.sm.mkhc,
Zpz_sc00124.1.g00390.1.sm.mk, Zpz_sc00125.1.g00210.1.am.mk, Zpz_sc00127.1.g00290.1.sm.mkhc, Zpz_sc00127.1.g00300.1.sm.mk, Zpz_sc00127.1.g00320.1.sm.mkhc, Zpz_sc00127.1.g00620.1.sm.mkhc, Zpz_sc00130.1.g00270.1.sm.mkhc, Zpz_sc00136.1.g00150.1.am.mk, Zpz_sc00140.1.g00060.1.sm.mk, Zpz_sc00140.1.g00220.1.sm.mkhc, Zpz_sc00142.1.g00030.1.am.mk, Zpz_sc00143.1.g00170.1.am.mkhc, Zpz_sc00143.1.g00230.1.sm.mk, Zpz_sc00143.1.g00250.1.sm.mkhc, Zpz_sc00143.1.g00550.1.sm.mk, Zpz_sc00143.1.g00560.1.sm.mk, Zpz_sc00146.1.g00410.1.sm.mkhc, Zpz_sc00146.1.g00530.1.sm.mkhc, Zpz_sc00147.1.g00040.1.sm.mk, Zpz_sc00148.1.g00160.1.sm.mk, Zpz_sc00148.1.g00170.1.sm.mkhc, Zpz_sc00148.1.g00510.1.sm.mkhc, Zpz_sc00148.1.g00560.1.sm.mk, Zpz_sc00149.1.g00520.1.sm.mkhc, Zpz_sc00155.1.g00130.1.sm.mk,
Zpz_sc00155.1.g00570.1.sm.mk, Zpz_sc00157.1.g00510.1.am.mk, Zpz_sc00157.1.g00630.1.am.mkhc, Zpz_sc00158.1.g00160.1.am.mk, Zpz_sc00160.1.g00400.1.sm.mk, Zpz_sc00161.1.g00290.1.sm.mk, Zpz_sc00161.1.g00300.1.sm.mkhc, Zpz_sc00164.1.g00050.1.sm.mkhc, Zpz_sc00165.1.g00130.1.sm.mk, Zpz_sc00165.1.g00140.1.am.mk, Zpz_sc00166.1.g00030.1.am.mk, Zpz_sc00166.1.g00100.1.sm.mkhc, Zpz_sc00166.1.g00120.1.am.mk, Zpz_sc00166.1.g00300.1.am.mk, Zpz_sc00167.1.g00110.1.am.mkhc, Zpz_sc00167.1.g00120.1.sm.mkhc, Zpz_sc00167.1.g00250.1.am.mk, Zpz_sc00167.1.g00260.1.am.mk, Zpz_sc00168.1.g00100.1.sm.mkhc, Zpz_sc00168.1.g00200.1.sm.mkhc, Zpz_sc00168.1.g00220.1.am.mk, Zpz_sc00168.1.g00430.1.sm.mk, Zpz_sc00168.1.g00440.1.sm.mkhc, Zpz_sc00171.1.g00360.1.sm.mkhc, Zpz_sc00174.1.g00010.1.sm.mk,
Zpz_sc00174.1.g00230.1.sm.mkhc, Zpz_sc00174.1.g00290.1.am.mkhc, Zpz_sc00180.1.g00160.1.sm.mkhc, Zpz_sc00181.1.g00140.1.am.mk, Zpz_sc00181.1.g00390.1.sm.mkhc, Zpz_sc00185.1.g00070.1.am.mkhc, Zpz_sc00186.1.g00150.1.sm.mkhc, Zpz_sc00187.1.g00390.1.sm.mkhc, Zpz_sc00187.1.g00400.1.am.mk, Zpz_sc00188.1.g00330.1.sm.mkhc, Zpz_sc00189.1.g00240.1.sm.mkhc, Zpz_sc00191.1.g00050.1.am.mk, Zpz_sc00192.1.g00280.1.sm.mk, Zpz_sc00196.1.g00360.1.sm.mk, Zpz_sc00196.1.g00460.1.am.mkhc, Zpz_sc00200.1.g00450.1.sm.mk, Zpz_sc00200.1.g00460.1.sm.mkhc, Zpz_sc00201.1.g00150.1.sm.mkhc, Zpz_sc00206.1.g00160.1.am.mk, Zpz_sc00209.1.g00550.1.sm.mkhc, Zpz_sc00216.1.g00090.1.am.mk, Zpz_sc00219.1.g00240.1.am.mk, Zpz_sc00223.1.g00110.1.sm.mkhc, Zpz_sc00225.1.g00180.1.sm.mk, Zpz_sc00226.1.g00140.1.sm.mk,
Zpz_sc00227.1.g00080.1.am.mk, Zpz_sc00228.1.g00020.1.am.mkhc, Zpz_sc00232.1.g00210.1.sm.mkhc, Zpz_sc00233.1.g00110.1.am.mk, Zpz_sc00234.1.g00050.1.sm.mk, Zpz_sc00234.1.g00060.1.sm.mk, Zpz_sc00235.1.g00070.1.sm.mk, Zpz_sc00235.1.g00510.1.sm.mkhc, Zpz_sc00237.1.g00560.1.am.mk, Zpz_sc00238.1.g00410.1.sm.mk, Zpz_sc00238.1.g00550.1.sm.mk, Zpz_sc00241.1.g00340.1.am.mk, Zpz_sc00242.1.g00350.1.sm.mk, Zpz_sc00242.1.g00410.1.sm.mkhc, Zpz_sc00245.1.g00100.1.sm.mk, Zpz_sc00246.1.g00220.1.am.mk, Zpz_sc00246.1.g00230.1.am.mk, Zpz_sc00248.1.g00090.1.sm.mk, Zpz_sc00251.1.g00080.1.am.mk, Zpz_sc00251.1.g00200.1.sm.mkhc, Zpz_sc00251.1.g00210.1.sm.mkhc, Zpz_sc00252.1.g00080.1.sm.mkhc, Zpz_sc00253.1.g00130.1.am.mk, Zpz_sc00253.1.g00290.1.sm.mkhc, Zpz_sc00253.1.g00300.1.am.mk,
Zpz_sc00253.1.g00320.1.sm.mkhc, Zpz_sc00254.1.g00260.1.sm.mkhc, Zpz_sc00257.1.g00180.1.sm.mkhc, Zpz_sc00257.1.g00210.1.am.mkhc, Zpz_sc00257.1.g00220.1.sm.mk, Zpz_sc00257.1.g00270.1.am.mk, Zpz_sc00257.1.g00440.1.sm.mk, Zpz_sc00259.1.g00490.1.sm.mk, Zpz_sc00259.1.g00500.1.am.mk, Zpz_sc00261.1.g00570.1.sm.mkhc, Zpz_sc00262.1.g00040.1.sm.mk, Zpz_sc00263.1.g00410.1.sm.mkhc, Zpz_sc00264.1.g00330.1.sm.mkhc, Zpz_sc00264.1.g00370.1.sm.mkhc, Zpz_sc00267.1.g00280.1.sm.mk, Zpz_sc00267.1.g00380.1.am.mkhc, Zpz_sc00268.1.g00420.1.sm.mkhc, Zpz_sc00269.1.g00140.1.sm.mkhc, Zpz_sc00271.1.g00150.1.am.mk, Zpz_sc00274.1.g00070.1.sm.mk, Zpz_sc00276.1.g00050.1.am.mk, Zpz_sc00276.1.g00170.1.am.mk, Zpz_sc00277.1.g00260.1.sm.mkhc, Zpz_sc00278.1.g00060.1.am.mkhc, Zpz_sc00278.1.g00320.1.sm.mkhc,
Zpz_sc00278.1.g00460.1.sm.mkhc, Zpz_sc00279.1.g00460.1.sm.mkhc, Zpz_sc00281.1.g00290.1.am.mk, Zpz_sc00281.1.g00300.1.am.mk, Zpz_sc00281.1.g00340.1.sm.mk, Zpz_sc00281.1.g00350.1.sm.mkhc, Zpz_sc00282.1.g00020.1.sm.mk, Zpz_sc00282.1.g00140.1.sm.mk, Zpz_sc00283.1.g00020.1.sm.mkhc, Zpz_sc00286.1.g00370.1.am.mkhc, Zpz_sc00286.1.g00390.1.sm.mk, Zpz_sc00289.1.g00040.1.sm.mkhc, Zpz_sc00289.1.g00050.1.sm.mk, Zpz_sc00291.1.g00290.1.sm.mkhc, Zpz_sc00292.1.g00030.1.sm.mkhc, Zpz_sc00292.1.g00310.1.sm.mkhc, Zpz_sc00298.1.g00160.1.sm.mkhc, Zpz_sc00298.1.g00360.1.sm.mk, Zpz_sc00306.1.g00340.1.am.mk, Zpz_sc00307.1.g00260.1.sm.mk, Zpz_sc00309.1.g00220.1.sm.mkhc, Zpz_sc00309.1.g00380.1.sm.mkhc, Zpz_sc00309.1.g00460.1.sm.mk, Zpz_sc00310.1.g00110.1.es.mkhc, Zpz_sc00313.1.g00020.1.sm.mkhc,
Zpz_sc00313.1.g00100.1.sm.mkhc, Zpz_sc00313.1.g00150.1.sm.mk, Zpz_sc00314.1.g00120.1.am.mk, Zpz_sc00314.1.g00490.1.sm.mk, Zpz_sc00315.1.g00310.1.am.mk, Zpz_sc00316.1.g00360.1.am.mkhc, Zpz_sc00318.1.g00190.1.am.mk, Zpz_sc00320.1.g00020.1.am.mk, Zpz_sc00327.1.g00180.1.sm.mkhc, Zpz_sc00328.1.g00140.1.sm.mk, Zpz_sc00328.1.g00150.1.am.mk, Zpz_sc00333.1.g00050.1.sm.mk, Zpz_sc00336.1.g00210.1.sm.mkhc, Zpz_sc00336.1.g00440.1.sm.mkhc, Zpz_sc00337.1.g00290.1.sm.mkhc, Zpz_sc00337.1.g00340.1.sm.mk, Zpz_sc00339.1.g00260.1.sm.mk, Zpz_sc00339.1.g00270.1.sm.mkhc, Zpz_sc00340.1.g00050.1.sm.mk, Zpz_sc00341.1.g00120.1.am.mk, Zpz_sc00346.1.g00090.1.sm.mkhc, Zpz_sc00346.1.g00110.1.sm.mk, Zpz_sc00346.1.g00380.1.am.mk, Zpz_sc00346.1.g00400.1.sm.mk, Zpz_sc00346.1.g00440.1.sm.mk,
Zpz_sc00349.1.g00110.1.sm.mkhc, Zpz_sc00351.1.g00150.1.sm.mk, Zpz_sc00356.1.g00060.1.am.mk, Zpz_sc00356.1.g00410.1.sm.mk, Zpz_sc00357.1.g00350.1.sm.mkhc, Zpz_sc00361.1.g00050.1.am.mk, Zpz_sc00361.1.g00060.1.sm.mk, Zpz_sc00361.1.g00200.1.sm.mk, Zpz_sc00361.1.g00210.1.sm.mk, Zpz_sc00361.1.g00230.1.am.mk, Zpz_sc00363.1.g00230.1.sm.mk, Zpz_sc00363.1.g00400.1.am.mkhc, Zpz_sc00365.1.g00110.1.sm.mk, Zpz_sc00366.1.g00220.1.am.mk, Zpz_sc00368.1.g00080.1.sm.mkhc, Zpz_sc00368.1.g00190.1.sm.mk, Zpz_sc00368.1.g00350.1.am.mkhc, Zpz_sc00370.1.g00150.1.am.mk, Zpz_sc00374.1.g00060.1.sm.mkhc, Zpz_sc00378.1.g00140.1.am.mk, Zpz_sc00378.1.g00210.1.am.mk, Zpz_sc00381.1.g00110.1.am.mk, Zpz_sc00381.1.g00300.1.am.mkhc, Zpz_sc00382.1.g00280.1.sm.mkhc, Zpz_sc00382.1.g00400.1.sm.mkhc,
Zpz_sc00385.1.g00110.1.sm.mkhc, Zpz_sc00385.1.g00240.1.sm.mkhc, Zpz_sc00389.1.g00210.1.am.mk, Zpz_sc00389.1.g00380.1.am.mkhc, Zpz_sc00390.1.g00180.1.sm.mkhc, Zpz_sc00390.1.g00190.1.sm.mkhc, Zpz_sc00393.1.g00170.1.sm.mkhc, Zpz_sc00394.1.g00080.1.sm.mkhc, Zpz_sc00395.1.g00400.1.sm.mkhc, Zpz_sc00395.1.g00410.1.es.mkhc, Zpz_sc00397.1.g00030.1.am.mk, Zpz_sc00398.1.g00210.1.sm.mk, Zpz_sc00398.1.g00250.1.sm.mkhc, Zpz_sc00400.1.g00080.1.sm.mkhc, Zpz_sc00403.1.g00140.1.sm.mkhc, Zpz_sc00403.1.g00150.1.am.mk, Zpz_sc00405.1.g00260.1.am.mk, Zpz_sc00406.1.g00250.1.sm.mk, Zpz_sc00408.1.g00090.1.am.mk, Zpz_sc00408.1.g00110.1.am.mk, Zpz_sc00411.1.g00020.1.sm.mkhc, Zpz_sc00412.1.g00050.1.am.mk, Zpz_sc00412.1.g00090.1.sm.mk, Zpz_sc00416.1.g00010.1.sm.mk, Zpz_sc00417.1.g00100.1.sm.mkhc,
Zpz_sc00420.1.g00220.1.am.mkhc, Zpz_sc00421.1.g00390.1.sm.mkhc, Zpz_sc00422.1.g00380.1.sm.mk, Zpz_sc00425.1.g00230.1.sm.mkhc, Zpz_sc00426.1.g00330.1.sm.mk, Zpz_sc00433.1.g00130.1.sm.mkhc, Zpz_sc00434.1.g00030.1.sm.mkhc, Zpz_sc00435.1.g00140.1.am.mk, Zpz_sc00435.1.g00180.1.am.mk, Zpz_sc00435.1.g00190.1.sm.mkhc, Zpz_sc00436.1.g00100.1.sm.mk, Zpz_sc00436.1.g00110.1.am.mk, Zpz_sc00437.1.g00110.1.sm.mkhc, Zpz_sc00437.1.g00240.1.am.mk, Zpz_sc00443.1.g00160.1.sm.mkhc, Zpz_sc00443.1.g00310.1.sm.mkhc, Zpz_sc00448.1.g00070.1.am.mk, Zpz_sc00448.1.g00270.1.sm.mkhc, Zpz_sc00449.1.g00140.1.sm.mk, Zpz_sc00452.1.g00180.1.sm.mkhc, Zpz_sc00459.1.g00160.1.sm.mkhc, Zpz_sc00459.1.g00360.1.sm.mkhc, Zpz_sc00460.1.g00250.1.am.mk, Zpz_sc00462.1.g00040.1.am.mkhc, Zpz_sc00466.1.g00180.1.sm.mkhc,
Zpz_sc00466.1.g00430.1.am.mkhc, Zpz_sc00467.1.g00060.1.am.mk, Zpz_sc00468.1.g00130.1.am.mkhc, Zpz_sc00468.1.g00160.1.sm.mkhc, Zpz_sc00472.1.g00020.1.sm.mk, Zpz_sc00472.1.g00180.1.sm.mkhc, Zpz_sc00472.1.g00270.1.sm.mk, Zpz_sc00475.1.g00190.1.am.mk, Zpz_sc00476.1.g00020.1.am.mk, Zpz_sc00476.1.g00030.1.am.mk, Zpz_sc00477.1.g00030.1.am.mkhc, Zpz_sc00478.1.g00010.1.am.mkhc, Zpz_sc00480.1.g00190.1.am.mk, Zpz_sc00480.1.g00200.1.am.mk, Zpz_sc00483.1.g00010.1.sm.mk, Zpz_sc00483.1.g00020.1.sm.mk, Zpz_sc00483.1.g00380.1.am.mkhc, Zpz_sc00485.1.g00050.1.sm.mkhc, Zpz_sc00485.1.g00170.1.sm.mkhc, Zpz_sc00486.1.g00300.1.am.mk, Zpz_sc00488.1.g00090.1.am.mk, Zpz_sc00491.1.g00330.1.sm.mkhc, Zpz_sc00493.1.g00040.1.am.mk, Zpz_sc00496.1.g00060.1.sm.mk, Zpz_sc00496.1.g00140.1.sm.mkhc,
Zpz_sc00497.1.g00260.1.am.mk, Zpz_sc00498.1.g00030.1.am.mk, Zpz_sc00498.1.g00050.1.am.mk, Zpz_sc00501.1.g00090.1.sm.mk, Zpz_sc00501.1.g00120.1.am.mk, Zpz_sc00505.1.g00100.1.am.mk, Zpz_sc00505.1.g00110.1.am.mk, Zpz_sc00509.1.g00140.1.am.mk, Zpz_sc00509.1.g00160.1.sm.mkhc, Zpz_sc00513.1.g00060.1.sm.mk, Zpz_sc00514.1.g00270.1.am.mk, Zpz_sc00519.1.g00070.1.am.mkhc, Zpz_sc00521.1.g00130.1.sm.mk, Zpz_sc00521.1.g00140.1.sm.mk, Zpz_sc00522.1.g00030.1.sm.mkhc, Zpz_sc00522.1.g00310.1.sm.mkhc, Zpz_sc00524.1.g00140.1.am.mkhc, Zpz_sc00524.1.g00240.1.sm.mk, Zpz_sc00527.1.g00320.1.sm.mk, Zpz_sc00528.1.g00080.1.am.mk, Zpz_sc00530.1.g00320.1.sm.mk, Zpz_sc00531.1.g00200.1.sm.mkhc, Zpz_sc00532.1.g00260.1.sm.mk, Zpz_sc00535.1.g00430.1.sm.mkhc, Zpz_sc00539.1.g00030.1.am.mk,
Zpz_sc00539.1.g00090.1.sm.mkhc, Zpz_sc00544.1.g00100.1.sm.mkhc, Zpz_sc00545.1.g00050.1.sm.mkhc, Zpz_sc00545.1.g00070.1.am.mk, Zpz_sc00545.1.g00110.1.sm.mk, Zpz_sc00547.1.g00020.1.am.mk, Zpz_sc00550.1.g00380.1.am.mkhc, Zpz_sc00551.1.g00080.1.sm.mkhc, Zpz_sc00553.1.g00250.1.sm.mk, Zpz_sc00554.1.g00040.1.am.mk, Zpz_sc00555.1.g00090.1.sm.mkhc, Zpz_sc00556.1.g00040.1.sm.mkhc, Zpz_sc00556.1.g00050.1.sm.mkhc, Zpz_sc00557.1.g00320.1.sm.mk, Zpz_sc00558.1.g00070.1.am.mk, Zpz_sc00559.1.g00110.1.sm.mk, Zpz_sc00560.1.g00080.1.sm.mkhc, Zpz_sc00560.1.g00090.1.sm.mk, Zpz_sc00562.1.g00100.1.am.mk, Zpz_sc00563.1.g00190.1.sm.mkhc, Zpz_sc00563.1.g00260.1.am.mk, Zpz_sc00563.1.g00270.1.am.mk, Zpz_sc00564.1.g00050.1.am.mk, Zpz_sc00564.1.g00060.1.am.mk, Zpz_sc00565.1.g00110.1.am.mk,
Zpz_sc00565.1.g00190.1.sm.mkhc, Zpz_sc00565.1.g00200.1.am.mk, Zpz_sc00569.1.g00100.1.sm.mk, Zpz_sc00569.1.g00150.1.sm.mkhc, Zpz_sc00569.1.g00170.1.am.mk, Zpz_sc00573.1.g00100.1.sm.mk, Zpz_sc00576.1.g00060.1.sm.mkhc, Zpz_sc00578.1.g00270.1.sm.mkhc, Zpz_sc00579.1.g00110.1.sm.mk, Zpz_sc00579.1.g00130.1.sm.mkhc, Zpz_sc00580.1.g00160.1.am.mkhc, Zpz_sc00581.1.g00180.1.sm.mkhc, Zpz_sc00581.1.g00190.1.am.mk, Zpz_sc00587.1.g00180.1.am.mk, Zpz_sc00588.1.g00370.1.sm.mkhc, Zpz_sc00591.1.g00210.1.sm.mkhc, Zpz_sc00592.1.g00080.1.sm.mkhc, Zpz_sc00593.1.g00110.1.am.mk, Zpz_sc00595.1.g00310.1.am.mk, Zpz_sc00596.1.g00060.1.am.mk, Zpz_sc00596.1.g00070.1.am.mk, Zpz_sc00596.1.g00090.1.am.mk, Zpz_sc00598.1.g00120.1.sm.mk, Zpz_sc00598.1.g00130.1.sm.mkhc, Zpz_sc00598.1.g00160.1.am.mk,
Zpz_sc00602.1.g00020.1.sm.mkhc, Zpz_sc00605.1.g00020.1.sm.mkhc, Zpz_sc00605.1.g00140.1.sm.mk, Zpz_sc00605.1.g00150.1.am.mk, Zpz_sc00607.1.g00220.1.am.mk, Zpz_sc00608.1.g00190.1.am.mk, Zpz_sc00609.1.g00290.1.am.mk, Zpz_sc00621.1.g00040.1.sm.mkhc, Zpz_sc00621.1.g00050.1.sm.mk, Zpz_sc00628.1.g00360.1.sm.mk, Zpz_sc00633.1.g00290.1.sm.mk, Zpz_sc00633.1.g00300.1.sm.mkhc, Zpz_sc00644.1.g00140.1.sm.mk, Zpz_sc00644.1.g00150.1.sm.mk, Zpz_sc00646.1.g00290.1.sm.mkhc, Zpz_sc00647.1.g00140.1.sm.mk, Zpz_sc00649.1.g00130.1.sm.mkhc, Zpz_sc00655.1.g00060.1.sm.mk, Zpz_sc00655.1.g00070.1.am.mk, Zpz_sc00670.1.g00180.1.sm.mkhc, Zpz_sc00673.1.g00110.1.sm.mkhc, Zpz_sc00675.1.g00200.1.sm.mk, Zpz_sc00675.1.g00230.1.sm.mkhc, Zpz_sc00677.1.g00120.1.am.mk, Zpz_sc00681.1.g00040.1.sm.mkhc,
Zpz_sc00686.1.g00040.1.sm.mkhc, Zpz_sc00687.1.g00010.1.sm.mk, Zpz_sc00688.1.g00170.1.sm.mkhc, Zpz_sc00689.1.g00100.1.sm.mk, Zpz_sc00697.1.g00120.1.sm.mkhc, Zpz_sc00702.1.g00090.1.sm.mkhc, Zpz_sc00702.1.g00100.1.am.mk, Zpz_sc00706.1.g00040.1.sm.mkhc, Zpz_sc00708.1.g00100.1.sm.mkhc, Zpz_sc00712.1.g00070.1.sm.mkhc, Zpz_sc00712.1.g00090.1.sm.mk, Zpz_sc00712.1.g00100.1.es.mkhc, Zpz_sc00712.1.g00150.1.sm.mkhc, Zpz_sc00712.1.g00230.1.sm.mkhc, Zpz_sc00713.1.g00260.1.am.mk, Zpz_sc00713.1.g00270.1.am.mk, Zpz_sc00714.1.g00010.1.am.mkhc, Zpz_sc00716.1.g00040.1.sm.mk, Zpz_sc00717.1.g00200.1.sm.mkhc, Zpz_sc00717.1.g00260.1.es.mkhc, Zpz_sc00719.1.g00020.1.am.mk, Zpz_sc00719.1.g00190.1.sm.mk, Zpz_sc00721.1.g00140.1.sm.mkhc, Zpz_sc00722.1.g00130.1.sm.mkhc, Zpz_sc00724.1.g00140.1.sm.mkhc,
Zpz_sc00725.1.g00120.1.sm.mkhc, Zpz_sc00730.1.g00140.1.sm.mkhc, Zpz_sc00733.1.g00180.1.sm.mkhc, Zpz_sc00734.1.g00030.1.am.mk, Zpz_sc00735.1.g00260.1.am.mk, Zpz_sc00739.1.g00130.1.sm.mk, Zpz_sc00759.1.g00130.1.sm.mkhc, Zpz_sc00760.1.g00230.1.sm.mk, Zpz_sc00760.1.g00240.1.sm.mkhc, Zpz_sc00760.1.g00350.1.sm.mkhc, Zpz_sc00764.1.g00210.1.sm.mkhc, Zpz_sc00764.1.g00220.1.sm.mkhc, Zpz_sc00764.1.g00230.1.sm.mk, Zpz_sc00767.1.g00060.1.am.mk, Zpz_sc00767.1.g00070.1.am.mk, Zpz_sc00773.1.g00010.1.sm.mk, Zpz_sc00773.1.g00020.1.sm.mkhc, Zpz_sc00774.1.g00260.1.sm.mkhc, Zpz_sc00778.1.g00080.1.sm.mkhc, Zpz_sc00782.1.g00270.1.sm.mkhc, Zpz_sc00783.1.g00190.1.am.mkhc, Zpz_sc00785.1.g00140.1.am.mk, Zpz_sc00793.1.g00080.1.sm.mkhc, Zpz_sc00797.1.g00090.1.sm.mk, Zpz_sc00797.1.g00250.1.sm.mkhc,
Zpz_sc00801.1.g00170.1.sm.mkhc, Zpz_sc00802.1.g00220.1.am.mk, Zpz_sc00803.1.g00110.1.sm.mkhc, Zpz_sc00805.1.g00060.1.sm.mkhc, Zpz_sc00806.1.g00080.1.sm.mk, Zpz_sc00811.1.g00260.1.am.mk, Zpz_sc00811.1.g00350.1.sm.mkhc, Zpz_sc00812.1.g00250.1.am.mk, Zpz_sc00815.1.g00100.1.am.mk, Zpz_sc00816.1.g00330.1.am.mk, Zpz_sc00817.1.g00290.1.am.mk, Zpz_sc00818.1.g00250.1.sm.mkhc, Zpz_sc00823.1.g00200.1.sm.mk, Zpz_sc00823.1.g00230.1.am.mk, Zpz_sc00826.1.g00010.1.sm.mk, Zpz_sc00830.1.g00120.1.sm.mk, Zpz_sc00832.1.g00090.1.am.mk, Zpz_sc00832.1.g00100.1.am.mk, Zpz_sc00834.1.g00150.1.sm.mkhc, Zpz_sc00836.1.g00140.1.sm.mkhc, Zpz_sc00838.1.g00120.1.am.mk, Zpz_sc00839.1.g00130.1.sm.mkhc, Zpz_sc00841.1.g00240.1.sm.mkhc, Zpz_sc00843.1.g00010.1.sm.mk, Zpz_sc00843.1.g00110.1.sm.mkhc,
Zpz_sc00845.1.g00140.1.sm.mk, Zpz_sc00845.1.g00170.1.sm.mk, Zpz_sc00848.1.g00010.1.sm.mk, Zpz_sc00849.1.g00020.1.sm.mkhc, Zpz_sc00849.1.g00040.1.sm.mk, Zpz_sc00851.1.g00020.1.am.mk, Zpz_sc00851.1.g00150.1.es.mkhc, Zpz_sc00851.1.g00160.1.sm.mkhc, Zpz_sc00851.1.g00230.1.sm.mkhc, Zpz_sc00853.1.g00210.1.es.mkhc, Zpz_sc00854.1.g00210.1.sm.mkhc, Zpz_sc00857.1.g00190.1.sm.mkhc, Zpz_sc00857.1.g00200.1.am.mk, Zpz_sc00858.1.g00180.1.am.mkhc, Zpz_sc00859.1.g00010.1.am.mk, Zpz_sc00861.1.g00010.1.sm.mk, Zpz_sc00865.1.g00310.1.am.mk, Zpz_sc00867.1.g00020.1.sm.mk, Zpz_sc00867.1.g00030.1.am.mk, Zpz_sc00873.1.g00100.1.sm.mk, Zpz_sc00876.1.g00140.1.sm.mk, Zpz_sc00878.1.g00270.1.sm.mk, Zpz_sc00878.1.g00280.1.es.mkhc, Zpz_sc00879.1.g00110.1.am.mk, Zpz_sc00881.1.g00090.1.sm.mk,
Zpz_sc00883.1.g00120.1.sm.mk, Zpz_sc00889.1.g00150.1.sm.mkhc, Zpz_sc00894.1.g00110.1.am.mk, Zpz_sc00897.1.g00200.1.sm.mkhc, Zpz_sc00897.1.g00210.1.sm.mkhc, Zpz_sc00898.1.g00030.1.am.mk, Zpz_sc00900.1.g00280.1.am.mkhc, Zpz_sc00903.1.g00110.1.am.mk, Zpz_sc00906.1.g00110.1.sm.mkhc, Zpz_sc00907.1.g00030.1.sm.mkhc, Zpz_sc00907.1.g00080.1.sm.mk, Zpz_sc00907.1.g00240.1.am.mk, Zpz_sc00911.1.g00040.1.am.mk, Zpz_sc00911.1.g00060.1.sm.mkhc, Zpz_sc00911.1.g00230.1.am.mk, Zpz_sc00911.1.g00240.1.am.mk, Zpz_sc00912.1.g00100.1.sm.mkhc, Zpz_sc00914.1.g00060.1.am.mkhc, Zpz_sc00919.1.g00040.1.am.mk, Zpz_sc00923.1.g00150.1.am.mkhc, Zpz_sc00926.1.g00090.1.am.mk, Zpz_sc00927.1.g00020.1.sm.mkhc, Zpz_sc00928.1.g00070.1.sm.mkhc, Zpz_sc00932.1.g00080.1.sm.mkhc, Zpz_sc00934.1.g00140.1.sm.mkhc,
Zpz_sc00935.1.g00190.1.sm.mkhc, Zpz_sc00935.1.g00200.1.sm.mk, Zpz_sc00935.1.g00220.1.am.mk, Zpz_sc00935.1.g00230.1.am.mk, Zpz_sc00940.1.g00240.1.sm.mkhc, Zpz_sc00941.1.g00050.1.sm.mkhc, Zpz_sc00941.1.g00060.1.sm.mk, Zpz_sc00943.1.g00020.1.sm.mk, Zpz_sc00947.1.g00200.1.sm.mk, Zpz_sc00948.1.g00050.1.sm.mkhc, Zpz_sc00957.1.g00050.1.am.mk, Zpz_sc00957.1.g00120.1.sm.mkhc, Zpz_sc00957.1.g00130.1.sm.mkhc, Zpz_sc00965.1.g00040.1.am.mk, Zpz_sc00965.1.g00090.1.sm.mkhc, Zpz_sc00966.1.g00140.1.am.mkhc, Zpz_sc00966.1.g00280.1.sm.mkhc, Zpz_sc00974.1.g00020.1.am.mk, Zpz_sc00976.1.g00090.1.am.mk, Zpz_sc00987.1.g00110.1.sm.mk, Zpz_sc00990.1.g00050.1.am.mk, Zpz_sc00990.1.g00160.1.sm.mk, Zpz_sc00991.1.g00130.1.am.mk, Zpz_sc00991.1.g00140.1.sm.mkhc, Zpz_sc00992.1.g00170.1.am.mkhc,
Zpz_sc00992.1.g00180.1.sm.mk, Zpz_sc00993.1.g00050.1.am.mk, Zpz_sc00993.1.g00060.1.sm.mkhc, Zpz_sc00994.1.g00030.1.sm.mk, Zpz_sc00995.1.g00230.1.sm.mkhc, Zpz_sc00998.1.g00280.1.am.mk, Zpz_sc00998.1.g00290.1.sm.mkhc, Zpz_sc00999.1.g00030.1.sm.mk, Zpz_sc01003.1.g00180.1.am.mk, Zpz_sc01003.1.g00190.1.sm.mk, Zpz_sc01005.1.g00020.1.sm.mkhc, Zpz_sc01007.1.g00050.1.sm.mkhc, Zpz_sc01011.1.g00070.1.sm.mkhc, Zpz_sc01023.1.g00030.1.sm.mkhc, Zpz_sc01023.1.g00050.1.sm.mkhc, Zpz_sc01028.1.g00020.1.sm.mkhc, Zpz_sc01028.1.g00160.1.sm.mkhc, Zpz_sc01029.1.g00040.1.sm.mk, Zpz_sc01032.1.g00110.1.sm.mkhc, Zpz_sc01032.1.g00190.1.am.mk, Zpz_sc01034.1.g00110.1.sm.mkhc, Zpz_sc01035.1.g00060.1.sm.mk, Zpz_sc01037.1.g00020.1.am.mk, Zpz_sc01037.1.g00030.1.sm.mk, Zpz_sc01041.1.g00140.1.sm.mk,
Zpz_sc01045.1.g00090.1.sm.mkhc, Zpz_sc01045.1.g00250.1.sm.mkhc, Zpz_sc01045.1.g00260.1.am.mk, Zpz_sc01045.1.g00330.1.sm.mkhc, Zpz_sc01045.1.g00340.1.am.mk, Zpz_sc01052.1.g00030.1.am.mk, Zpz_sc01055.1.g00140.1.sm.mkhc, Zpz_sc01056.1.g00080.1.am.mkhc, Zpz_sc01057.1.g00010.1.am.mk, Zpz_sc01060.1.g00030.1.sm.mkhc, Zpz_sc01066.1.g00090.1.sm.mk, Zpz_sc01068.1.g00130.1.am.mk, Zpz_sc01068.1.g00140.1.sm.mkhc, Zpz_sc01069.1.g00130.1.am.mk, Zpz_sc01085.1.g00180.1.sm.mkhc, Zpz_sc01087.1.g00240.1.sm.mkhc, Zpz_sc01088.1.g00170.1.am.mk, Zpz_sc01090.1.g00150.1.am.mk, Zpz_sc01092.1.g00210.1.am.mkhc, Zpz_sc01093.1.g00150.1.am.mk, Zpz_sc01094.1.g00110.1.sm.mk, Zpz_sc01095.1.g00180.1.am.mk, Zpz_sc01096.1.g00170.1.sm.mk, Zpz_sc01097.1.g00020.1.am.mk, Zpz_sc01101.1.g00200.1.sm.mk,
Zpz_sc01104.1.g00110.1.sm.mk, Zpz_sc01105.1.g00080.1.sm.mkhc, Zpz_sc01107.1.g00040.1.sm.mkhc, Zpz_sc01112.1.g00010.1.am.mk, Zpz_sc01112.1.g00020.1.sm.mk, Zpz_sc01115.1.g00240.1.am.mk, Zpz_sc01115.1.g00250.1.sm.mkhc, Zpz_sc01121.1.g00040.1.am.mk, Zpz_sc01122.1.g00090.1.am.mk, Zpz_sc01134.1.g00090.1.am.mk, Zpz_sc01134.1.g00220.1.sm.mk, Zpz_sc01138.1.g00010.1.sm.mkhc, Zpz_sc01141.1.g00070.1.sm.mkhc, Zpz_sc01142.1.g00170.1.sm.mkhc, Zpz_sc01144.1.g00070.1.es.mkhc, Zpz_sc01148.1.g00020.1.am.mk, Zpz_sc01150.1.g00080.1.sm.mkhc, Zpz_sc01161.1.g00100.1.sm.mk, Zpz_sc01162.1.g00150.1.am.mkhc, Zpz_sc01166.1.g00090.1.sm.mk, Zpz_sc01167.1.g00080.1.sm.mkhc, Zpz_sc01185.1.g00220.1.sm.mkhc, Zpz_sc01186.1.g00040.1.sm.mk, Zpz_sc01188.1.g00020.1.sm.mk, Zpz_sc01189.1.g00070.1.sm.mk,
Zpz_sc01194.1.g00010.1.sm.mkhc, Zpz_sc01198.1.g00180.1.sm.mk, Zpz_sc01202.1.g00140.1.am.mkhc, Zpz_sc01205.1.g00250.1.am.mk, Zpz_sc01210.1.g00090.1.sm.mk, Zpz_sc01221.1.g00100.1.sm.mkhc, Zpz_sc01223.1.g00100.1.sm.mk, Zpz_sc01223.1.g00110.1.am.mk, Zpz_sc01224.1.g00260.1.sm.mkhc, Zpz_sc01228.1.g00020.1.am.mk, Zpz_sc01228.1.g00030.1.sm.mk, Zpz_sc01228.1.g00100.1.sm.mkhc, Zpz_sc01239.1.g00010.1.sm.mk, Zpz_sc01239.1.g00080.1.sm.mkhc, Zpz_sc01239.1.g00090.1.am.mkhc, Zpz_sc01240.1.g00130.1.sm.mk, Zpz_sc01241.1.g00100.1.am.mk, Zpz_sc01251.1.g00140.1.am.mk, Zpz_sc01254.1.g00050.1.sm.mk, Zpz_sc01254.1.g00200.1.sm.mkhc, Zpz_sc01260.1.g00120.1.am.mk, Zpz_sc01260.1.g00130.1.am.mk, Zpz_sc01269.1.g00200.1.am.mk, Zpz_sc01272.1.g00100.1.sm.mkhc, Zpz_sc01272.1.g00150.1.sm.mkhc,
Zpz_sc01280.1.g00130.1.sm.mk, Zpz_sc01296.1.g00030.1.am.mk, Zpz_sc01299.1.g00170.1.sm.mk, Zpz_sc01301.1.g00050.1.sm.mk, Zpz_sc01305.1.g00020.1.es.mkhc, Zpz_sc01305.1.g00200.1.am.mk, Zpz_sc01305.1.g00210.1.sm.mkhc, Zpz_sc01313.1.g00050.1.sm.mkhc, Zpz_sc01314.1.g00080.1.sm.mk, Zpz_sc01315.1.g00070.1.sm.mk, Zpz_sc01317.1.g00120.1.sm.mkhc, Zpz_sc01322.1.g00020.1.am.mk, Zpz_sc01322.1.g00130.1.sm.mkhc, Zpz_sc01324.1.g00020.1.sm.mk, Zpz_sc01330.1.g00120.1.am.mk, Zpz_sc01333.1.g00030.1.es.mkhc, Zpz_sc01333.1.g00110.1.sm.mkhc, Zpz_sc01334.1.g00020.1.am.mk, Zpz_sc01336.1.g00110.1.am.mk, Zpz_sc01337.1.g00090.1.sm.mk, Zpz_sc01350.1.g00060.1.sm.mkhc, Zpz_sc01350.1.g00120.1.am.mk, Zpz_sc01352.1.g00100.1.sm.mk, Zpz_sc01354.1.g00160.1.sm.mkhc, Zpz_sc01357.1.g00110.1.am.mk,
Zpz_sc01364.1.g00030.1.am.mkhc, Zpz_sc01365.1.g00060.1.sm.mkhc, Zpz_sc01368.1.g00040.1.sm.mk, Zpz_sc01368.1.g00050.1.sm.mkhc, Zpz_sc01370.1.g00090.1.sm.mkhc, Zpz_sc01372.1.g00200.1.am.mk, Zpz_sc01379.1.g00120.1.am.mkhc, Zpz_sc01379.1.g00140.1.sm.mkhc, Zpz_sc01384.1.g00080.1.sm.mkhc, Zpz_sc01384.1.g00180.1.sm.mk, Zpz_sc01389.1.g00110.1.am.mk, Zpz_sc01392.1.g00020.1.sm.mkhc, Zpz_sc01392.1.g00060.1.sm.mkhc, Zpz_sc01393.1.g00050.1.am.mk, Zpz_sc01397.1.g00170.1.am.mk, Zpz_sc01397.1.g00200.1.sm.mkhc, Zpz_sc01400.1.g00050.1.sm.mk, Zpz_sc01408.1.g00110.1.am.mk, Zpz_sc01411.1.g00130.1.sm.mk, Zpz_sc01414.1.g00130.1.sm.mk, Zpz_sc01417.1.g00140.1.sm.mkhc, Zpz_sc01418.1.g00110.1.sm.mkhc, Zpz_sc01422.1.g00180.1.sm.mk, Zpz_sc01422.1.g00190.1.sm.mkhc, Zpz_sc01425.1.g00100.1.sm.mk,
Zpz_sc01425.1.g00190.1.sm.mk, Zpz_sc01430.1.g00030.1.am.mk, Zpz_sc01431.1.g00120.1.sm.mkhc, Zpz_sc01431.1.g00210.1.sm.mkhc, Zpz_sc01440.1.g00140.1.sm.mkhc, Zpz_sc01441.1.g00080.1.sm.mkhc, Zpz_sc01442.1.g00070.1.sm.mkhc, Zpz_sc01446.1.g00100.1.sm.mkhc, Zpz_sc01447.1.g00090.1.am.mk, Zpz_sc01455.1.g00090.1.am.mk, Zpz_sc01455.1.g00100.1.am.mk, Zpz_sc01467.1.g00010.1.sm.mkhc, Zpz_sc01468.1.g00120.1.sm.mkhc, Zpz_sc01469.1.g00050.1.sm.mkhc, Zpz_sc01482.1.g00020.1.sm.mkhc, Zpz_sc01484.1.g00030.1.sm.mkhc, Zpz_sc01491.1.g00090.1.am.mkhc, Zpz_sc01496.1.g00010.1.sm.mk, Zpz_sc01496.1.g00020.1.am.mk, Zpz_sc01496.1.g00030.1.am.mk, Zpz_sc01504.1.g00030.1.sm.mk, Zpz_sc01511.1.g00150.1.sm.mkhc, Zpz_sc01516.1.g00100.1.am.mk, Zpz_sc01518.1.g00020.1.sm.mkhc, Zpz_sc01521.1.g00060.1.sm.mkhc,
Zpz_sc01521.1.g00070.1.sm.mkhc, Zpz_sc01521.1.g00080.1.sm.mkhc, Zpz_sc01525.1.g00160.1.sm.mk, Zpz_sc01525.1.g00170.1.sm.mkhc, Zpz_sc01531.1.g00030.1.am.mk, Zpz_sc01532.1.g00050.1.sm.mkhc, Zpz_sc01536.1.g00050.1.am.mk, Zpz_sc01536.1.g00140.1.sm.mk, Zpz_sc01536.1.g00190.1.sm.mkhc, Zpz_sc01538.1.g00040.1.am.mk, Zpz_sc01544.1.g00010.1.sm.mk, Zpz_sc01546.1.g00110.1.am.mkhc, Zpz_sc01547.1.g00140.1.sm.mk, Zpz_sc01559.1.g00110.1.am.mk, Zpz_sc01563.1.g00060.1.sm.mk, Zpz_sc01563.1.g00100.1.sm.mkhc, Zpz_sc01569.1.g00030.1.am.mk, Zpz_sc01577.1.g00090.1.am.mkhc, Zpz_sc01578.1.g00050.1.sm.mk, Zpz_sc01578.1.g00100.1.sm.mkhc, Zpz_sc01584.1.g00140.1.am.mk, Zpz_sc01591.1.g00130.1.sm.mkhc, Zpz_sc01605.1.g00060.1.sm.mkhc, Zpz_sc01608.1.g00060.1.sm.mk, Zpz_sc01610.1.g00250.1.sm.mk,
Zpz_sc01611.1.g00120.1.am.mk, Zpz_sc01611.1.g00130.1.sm.mk, Zpz_sc01619.1.g00060.1.sm.mk, Zpz_sc01630.1.g00160.1.sm.mkhc, Zpz_sc01657.1.g00070.1.sm.mk, Zpz_sc01657.1.g00100.1.sm.mk, Zpz_sc01662.1.g00100.1.sm.mk, Zpz_sc01662.1.g00210.1.am.mk, Zpz_sc01668.1.g00130.1.sm.mk, Zpz_sc01669.1.g00020.1.am.mk, Zpz_sc01671.1.g00160.1.sm.mk, Zpz_sc01675.1.g00010.1.am.mk, Zpz_sc01676.1.g00070.1.am.mk, Zpz_sc01676.1.g00090.1.sm.mkhc, Zpz_sc01676.1.g00110.1.am.mk, Zpz_sc01689.1.g00020.1.am.mk, Zpz_sc01689.1.g00120.1.sm.mk, Zpz_sc01694.1.g00090.1.am.mk, Zpz_sc01696.1.g00130.1.sm.mk, Zpz_sc01696.1.g00140.1.am.mk, Zpz_sc01699.1.g00050.1.am.mk, Zpz_sc01699.1.g00060.1.sm.mk, Zpz_sc01711.1.g00010.1.sm.mkhc, Zpz_sc01713.1.g00110.1.am.mk, Zpz_sc01713.1.g00120.1.sm.mkhc,
Zpz_sc01715.1.g00030.1.sm.mkhc, Zpz_sc01716.1.g00180.1.sm.mkhc, Zpz_sc01719.1.g00180.1.sm.mk, Zpz_sc01720.1.g00020.1.am.mkhc, Zpz_sc01723.1.g00120.1.sm.mk, Zpz_sc01724.1.g00080.1.sm.mkhc, Zpz_sc01727.1.g00180.1.sm.mk, Zpz_sc01729.1.g00060.1.sm.mk, Zpz_sc01733.1.g00030.1.sm.mkhc, Zpz_sc01733.1.g00060.1.sm.mkhc, Zpz_sc01738.1.g00060.1.am.mk, Zpz_sc01740.1.g00130.1.sm.mk, Zpz_sc01749.1.g00060.1.am.mk, Zpz_sc01762.1.g00080.1.sm.mkhc, Zpz_sc01770.1.g00100.1.sm.mk, Zpz_sc01770.1.g00110.1.sm.mkhc, Zpz_sc01781.1.g00010.1.sm.mk, Zpz_sc01781.1.g00050.1.am.mkhc, Zpz_sc01789.1.g00030.1.sm.mkhc, Zpz_sc01796.1.g00140.1.sm.mkhc, Zpz_sc01801.1.g00040.1.sm.mkhc, Zpz_sc01820.1.g00020.1.sm.mk, Zpz_sc01821.1.g00030.1.sm.mkhc, Zpz_sc01824.1.g00070.1.sm.mk, Zpz_sc01824.1.g00160.1.am.mk

Regulon: Zpz_sc00658.1.g00160.1.am.mk targets
